Type IV secretion system in uncultured Candidatus Poseidoniales archaeon

Genome GCA_000246735.1 (Thermoplasmatota); 1 of 18 orthologous groups present.

- VirB11, Type IV secretion system ATPase VirB11/Archaellum biosynthesis ATPase ArlI/FlaI (COG0630): MG2_1440 (EHR77028.1, 571 aa), MG2_1555 (EHR77143.1, 508 aa)
Not found in this genome: VirB1 (COG6031), VirB2 (COG3838), VirB3 (COG3702), VirB4 (COG3451), VirB5 (COG6032), VirB6 (COG3704), VirB7 (COG6033), VirB8 (COG3736), VirB9 (COG3504), VirB10 (COG2948), VirD2 (COG3843), VirD4 (COG3505), VirJ (COG3946), TraF (COG4959), TrbD (COG5268), TrbF (COG3701), TrbL (COG3846)
